Organism: Sphingosinicella microcystinivorans B-9, genome GCF_003967095.1 (Alphaproteobacteria); 16 of 20 orthologous groups of one pathway present.

- PurF, Glutamine phosphoribosylpyrophosphate amidotransferase (COG0034; EC 2.4.2.14): SmB9_RS13705 (WP_121049989.1, 484 aa)
- PurD, Phosphoribosylamine-glycine ligase (COG0151; EC 6.3.4.13): SmB9_RS16945 (WP_121051764.1, 424 aa)
- PurU, Formyltetrahydrofolate hydrolase (COG0788; EC 3.5.1.10): SmB9_RS01815 (WP_121051546.1, 285 aa), SmB9_RS18760 (WP_121052391.1, 286 aa)
- PurL1, Phosphoribosylformylglycinamidine (FGAM) synthase, synthetase domain (COG0046; EC 6.3.5.3): SmB9_RS02370 (WP_121051126.1, 725 aa)
- PurL2, Phosphoribosylformylglycinamidine (FGAM) synthase, glutamine amidotransferase domain (COG0047; EC 6.3.5.3): SmB9_RS02340 (WP_121051116.1, 222 aa)
- PurS, Phosphoribosylformylglycinamidine (FGAM) synthase, PurS subunit (COG1828; EC 6.3.5.3): SmB9_RS02335 (WP_121051114.1, 76 aa)
- PurM, Phosphoribosylaminoimidazole (AIR) synthetase (COG0150; EC 6.3.3.1): SmB9_RS15440 (WP_121053170.1, 364 aa)
- PurK, Phosphoribosylaminoimidazole carboxylase (NCAIR synthetase) (COG0026; EC 6.3.4.18): SmB9_RS17715 (WP_121052024.1, 354 aa)
- PurE, Phosphoribosylcarboxyaminoimidazole (NCAIR) mutase (COG0041; EC 5.4.99.18): SmB9_RS17710 (WP_121052023.1, 162 aa)
- PurC, Phosphoribosylaminoimidazole-succinocarboxamide (SAICAR) synthase (COG0152; EC 6.3.2.6): SmB9_RS02325 (WP_121051110.1, 262 aa)
- PurB, Adenylosuccinate lyase (COG0015; EC 4.3.2.2): SmB9_RS05445 (WP_121047065.1, 433 aa)
- PurH, Phosphoribosylaminoimidazolecarboxamide formyltransferase (AICAR transformylase) (COG0138; EC 2.1.2.3): SmB9_RS07010 (WP_121047339.1, 530 aa)
- PurA, Adenylosuccinate synthase (COG0104; EC 6.3.4.4): SmB9_RS11065 (WP_121048010.1, 429 aa)
- GuaB, IMP dehydrogenase/GMP reductase (COG0516; EC 1.1.1.205): SmB9_RS15500 (WP_121053162.1, 490 aa)
- GuaA1, GMP synthase, glutamine amidotransferase domain (COG0518; EC 6.3.5.2): SmB9_RS06680 (WP_121047278.1, 519 aa)
- GuaA2, GMP synthase, PP-ATPase domain/subunit (COG0519; EC 6.3.5.2): SmB9_RS06680 (WP_121047278.1, 519 aa)
Not found in this genome: PurN (COG0299), PurT (COG0027), PurP (COG1759), PurO (COG3363)

Pathway or system: Purine biosynthesis.
